Organism: Kribbella pittospori. Proteins placed by automatic annotation (unreviewed entries).

Sub-pathway: IMP from hypoxanthine
Step 1 of 1: hypoxanthine phosphoribosyltransferase (EC 2.4.2.8). Genes: hpt (E0H73_23245, A0A4R0KHG8)
  GMP + diphosphate = guanine + 5-phospho-alpha-D-ribose 1-diphosphate [RHEA:25424]
  IMP + diphosphate = hypoxanthine + 5-phospho-alpha-D-ribose 1-diphosphate [RHEA:17973]

Pathway: IMP biosynthesis via salvage pathway (purine metabolism) in Kribbella pittospori.
